LOC106326799 targets (part 2 of 2)
Brassica oleracea, PlantRegMap

Genes with the motif in their promoter, continued:
LOC106300930 LOC106336641 LOC106308635 LOC106324548 LOC106319658 LOC106312959 LOC106308753 LOC106312837 LOC106326650 LOC106316942 LOC106311049 LOC106302367 LOC106294472 LOC106311351 LOC106309972 LOC106306815 LOC106322712 LOC106311654 LOC106314713 LOC106321630 LOC106318739 LOC106328026 LOC106342783 LOC106306776 LOC106332801
LOC106321793 LOC106323138 LOC106311907 LOC106310224 LOC106325556 LOC106343978 LOC106337284 LOC106302727 LOC106335798 LOC106295010 LOC106329787 LOC106293384 LOC106324690 LOC106329315 LOC106328421 LOC106340615 LOC106296556 LOC106329697 LOC106296508 LOC106298859 LOC106330650 LOC106315526 LOC106294982 LOC106305195 LOC106293891
LOC106298488 LOC106324262 LOC106299884 LOC106318762 LOC106323025 LOC106337776 LOC106307907 LOC106324226 LOC106305365 LOC106317926 LOC106292856 LOC106295830 LOC106333002 LOC106334697 LOC106304188 LOC106307427 LOC106324274 LOC106302719 LOC106297716 LOC106312423 LOC106309170 LOC106312358 LOC106295427 LOC106320193 LOC106331058
LOC106310155 LOC106328115 LOC106320402 LOC106292791 LOC106324773 LOC106315841 LOC106295489 LOC106345053 LOC106302453 LOC106327351 LOC106323047 LOC106296559 LOC106330125 LOC106301891 LOC106318478 LOC106318650 LOC106327169 LOC106305212 LOC106335785 LOC106310400 LOC106326839 LOC106321497 LOC106309150 LOC106344568 LOC106338283
LOC106326402 LOC106304873 LOC106312413 LOC106329030 LOC106344684 LOC106300942 LOC106334491 LOC106296071 LOC106302996 LOC106339420 LOC106303415 LOC106319261 LOC106296494 LOC106303783 LOC106305958 LOC106293624 LOC106296722 LOC106337897 LOC106321958 LOC106304182 LOC106343496 LOC106342032 LOC106324479 LOC106293753 LOC106343707
LOC106319400 LOC106328346 LOC106307468 LOC106344185 LOC106301231 LOC106329563 LOC106298618 LOC106341933 LOC106307433 LOC106312727 LOC106299741 LOC106295622 LOC106299643 LOC106293249 LOC106330462 LOC106311472 LOC106344878 LOC106299175 LOC106299318 LOC106324257 LOC106325337 LOC106327489 LOC106335124 LOC106312581 LOC106316564
LOC106342331 LOC106341865 LOC106327295 LOC106306541 LOC106292423 LOC106335817 LOC106334850 LOC106328140 LOC106323441 LOC106335450 LOC106311388 LOC106295510 LOC106322267 LOC106312301 LOC106295743 LOC106298053 LOC106327222 LOC106310198 LOC106337680 LOC106296454 LOC106343138 LOC106328404 LOC106322197 LOC106340540 LOC106328179
LOC106322579 LOC106313371 LOC106292752 LOC106301613 TRNAG-CCC LOC106310071 LOC106340361 LOC106321563 LOC106315547 LOC106301467 LOC106294493 LOC106295138 LOC106297254 LOC106303095 LOC106307950 LOC106309544 LOC106342754 LOC106343602 LOC106311724 LOC106327371 LOC106316498 LOC106341899 LOC106311423 LOC106299917 LOC106331900
LOC106322115 LOC106295131 LOC106342266 LOC106302392 LOC106340497 LOC106331836 LOC106306064 LOC106336011 LOC106301695 LOC106310994 LOC106315585 LOC106329325 LOC106337111 LOC106310152 LOC106298587 LOC106296826 LOC106331345 LOC106301961 LOC106305957 LOC106323244 LOC106303465 LOC106337884 LOC106302278 LOC106331331 LOC106333933
LOC106322521 LOC106338640 LOC106302864 LOC106292369 LOC106318036 LOC106323688 LOC106344497 LOC106319319 LOC106315238 LOC106325282 LOC106314229 LOC106344850 LOC106293522 LOC106321901 LOC106322526 TRNAE-UUC LOC106330058 LOC106296318 LOC106324191 LOC106303297 LOC106312436 LOC106341182 LOC106326343 LOC106334198 LOC106313589
TRNAM-CAU LOC106327498 LOC106319515 LOC106309669 LOC106318536 LOC106302561 LOC106319316 LOC106307871 LOC106301542 LOC106333696 LOC106327287 LOC106293659 LOC106323483 LOC106328750 LOC106297898 LOC106303175 LOC106323334 LOC106331156 LOC106338880 LOC106342211 LOC106332250 LOC106294180 LOC106313310 LOC106327564 LOC106293648
LOC106336569 LOC106338837 LOC106328136 LOC106301346 LOC106333495 LOC106319229 LOC106317343 LOC106321303 LOC106333876 LOC106312372 LOC106330946 LOC106322124 LOC106344726 LOC106313653 LOC106295298 LOC106316151 LOC106295791 LOC106292295 LOC106325582 LOC106325796 LOC106314111 LOC106307042 LOC106328129 LOC106315507 LOC106313147
LOC106343494 LOC106296552 LOC106319729 LOC106292744 LOC106322516 LOC106318623 LOC106320796 LOC106344225 LOC106344383 LOC106336004 LOC106318865 LOC106326768 LOC106303705 LOC106333338 LOC106328124 LOC106328554 LOC106298882 LOC106334607 LOC106309905 LOC106295835 LOC106301584 LOC106303362 LOC106316094 LOC106330290 LOC106320021
LOC106292554 TRNAS-UGA LOC106343487 LOC106305901 LOC106344562 LOC106318558 LOC106299702 LOC106292323 LOC106295029 LOC106331491 LOC106315729 LOC106330734 LOC106304821 LOC106323295 LOC106308459 LOC106329445 LOC106322753 LOC106298194 LOC106340899 LOC106292511 LOC106294609 LOC106302901 LOC106299387 LOC106329283 LOC106318833
LOC106299415 LOC106309293 LOC106312657 LOC106319527 LOC106339394 LOC106323164 LOC106303233 LOC106341252 LOC106299784 LOC106313664 LOC106328107 LOC106344946 LOC106307733 LOC106293870 LOC106340183 LOC106297997 LOC106325630 LOC106306627 LOC106321340 LOC106339192 LOC106333884 TRNAK-CUU LOC106341616 LOC106309911 LOC106331379
LOC106320264 LOC106299811 LOC106319815 LOC106312155 LOC106330733 LOC106297044 LOC106340959 LOC106335090 LOC106317143 LOC106312068 LOC106306455 LOC106301865 LOC106323135 LOC106312637 LOC106320844 LOC106319071 LOC106301220 LOC106316429 LOC106340175 LOC106299691 LOC106335165 LOC106300362 LOC106310066 LOC106295971 LOC106320565
LOC106335533 LOC106332664 LOC106292478 LOC106338994 LOC106297515 LOC106307016 LOC106344664 LOC106342892 LOC106331152 LOC106309574 LOC106325691 LOC106327519 LOC106321759 LOC106305575 LOC106302848 LOC106324525 LOC106341543 LOC106302083 LOC106332328 LOC106324097 LOC106295441 LOC106299506 LOC106296580 LOC106312579 LOC106332117
LOC106300749 LOC106342814 LOC106294980 LOC106318999 LOC106338103 LOC106303739 LOC106298304 LOC106308824 LOC106297918 LOC106298056 LOC106321736 LOC106329639 LOC106336484 LOC106317087 LOC106334711 LOC106312145 LOC106314625 LOC106329360 LOC106331431 LOC106321236 LOC106336967 LOC106296357 LOC106302635 LOC106334458 LOC106302055
LOC106324570 LOC106298725 LOC106338167 LOC106331279 LOC106339954 LOC106328687 LOC106335535 LOC106293725 LOC106342528 LOC106327581 LOC106314919 LOC106300882 LOC106304004 LOC106301148 LOC106335860 LOC106333282 LOC106344031 LOC106300117 LOC106306559 LOC106309022 LOC106338876 LOC106297867 LOC106331083 LOC106306993 LOC106311573
LOC106325272 LOC106297130 LOC106305915 LOC106329127 LOC106335981 LOC106294543 LOC106300361 LOC106298178 TRNAY-GUA LOC106318174 LOC106304692 LOC106338366 LOC106342390 LOC106306334 LOC106295007 LOC106339370 LOC106339587 LOC106295391 LOC106339232 LOC106302421 LOC106301564 LOC106301539 LOC106315803 LOC106320705 LOC106306206
LOC106326972 LOC106314155 LOC106292165 LOC106295738 LOC106338777 LOC106313883 LOC106334489 LOC106303912 LOC106292462 LOC106338846 LOC106334452 LOC106305796 LOC106312251 LOC106300305 LOC106317636 LOC106304186 LOC106310126 LOC106307301 LOC106333592 LOC106344015 LOC106343164 LOC106320560 LOC106326315 LOC106312110 LOC106294972
LOC106329810 LOC106313335 LOC106321771 LOC106338742 LOC106337790 LOC106315717 LOC106329115 LOC106306121 LOC106311327 LOC106339388 LOC106344084 LOC106295725 LOC106306584 LOC106313083 LOC106301894 LOC106344139 LOC106308170 LOC106323776 LOC106320265 LOC106343928 LOC106327376 LOC106342884 LOC106300912 LOC106319323 LOC106320108
LOC106321545 LOC106312220 LOC106317591 LOC106328846 LOC106340936 LOC106312971 LOC106312790 LOC106317482 LOC106330774 LOC106344774 LOC106330547 LOC106319674 LOC106296991 LOC106327328 LOC106322887 LOC106303953 LOC106306590 LOC106316825 LOC106293414 LOC106340139 LOC106344068 LOC106319043 LOC106297465 LOC106312201 LOC106299957
LOC106338706 LOC106322244 LOC106296691 LOC106319264 LOC106307759 LOC106342944 LOC106333769 LOC106295763 LOC106293003 LOC106336459 LOC106328460 LOC106344203 LOC106295160 LOC106331082 LOC106307557 LOC106300165 LOC106295059 LOC106293723 LOC106301897 LOC106312817 LOC106326279 LOC106316716 LOC106307751 LOC106310919 LOC106323739
LOC106306585 LOC106328321 LOC106302677 LOC106344961 LOC106344922 LOC106344452 LOC106342755 LOC106330687 LOC106315727 LOC106303833 LOC106320194 LOC106330361 LOC106339768 LOC106325136 LOC106326880 LOC106294657 LOC106307653 LOC106311481 LOC106297333 TRNAS-AGA LOC106321390 LOC106343097 LOC106294536 LOC106301319 LOC106322946
LOC106309255 LOC106308046 LOC106322590 LOC106339435 LOC106330935 LOC106295329 LOC106326999 LOC106306232 LOC106308108 LOC106334460 LOC106294072 LOC106342115 LOC106341343 LOC106303725 LOC106316180 LOC106313033 LOC106328097 LOC106301251 LOC106320372 LOC106317977 LOC106315384 LOC106343837 LOC106343645 LOC106343537 LOC106332180
LOC106308360 LOC106322614 LOC106327291 LOC106334588 LOC106304340 LOC106330562 LOC106304131 LOC106324602 LOC106344257 LOC106331264 LOC106326039 LOC106335060 LOC106328445 LOC106344570 LOC106305898 LOC106319819 LOC106295857 LOC106307913 LOC106340702 LOC106314535 LOC106299994 LOC106300904 LOC106341983 LOC106330649 LOC106296489
LOC106320226 LOC106294765 LOC106344164 LOC106331620 LOC106315756 LOC106339067 LOC106296178 LOC106339812 LOC106329808 LOC106304915 LOC106331686 LOC106323109 LOC106325332 LOC106317561 LOC106315946 LOC106317054 LOC106315569 LOC106292964 LOC106292433 LOC106294327 LOC106321020 LOC106295262 LOC106335397 LOC106315220 LOC106306249
LOC106339373 LOC106310995 LOC106301849 LOC106299360 LOC106332209 LOC106314679 LOC106332173 LOC106327197 LOC106341230 LOC106298045 LOC106328535 LOC106332560 LOC106330038 LOC106302945 LOC106313738 LOC106327761 LOC106335923 LOC106296855 LOC106300908 LOC106339521 LOC106294366 LOC106321333 LOC106328593 LOC106318720 LOC106299417
LOC106338230 LOC106309162 LOC106300121 LOC106310568 LOC106304587 LOC106315318 LOC106317724 LOC106325073 LOC106311193 LOC106312329 LOC106303565 LOC106309608 LOC106335347 LOC106344150 LOC106303463 LOC106338360 LOC106336913 LOC106300511 LOC106320902 LOC106313809 LOC106300208 LOC106297083 LOC106297550 LOC106305626 LOC106303018
LOC106339437 LOC106303501 LOC106308420 LOC106332248 LOC106329811 LOC106297987 LOC106335423 LOC106323056 LOC106307386 LOC106327106 LOC106297331 LOC106301602 LOC106296077 LOC106309852 LOC106296587 LOC106341237 LOC106299795 LOC106311337 LOC106332146 LOC106332757 LOC106298080 LOC106317008 LOC106293528 LOC106292232 LOC106321572
LOC106293780 LOC106305717 LOC106309814 LOC106339275 LOC106335471 LOC106294615 LOC106292838 LOC106326369 LOC106310509 LOC106336976 LOC106314711 LOC106296399 LOC106327459 LOC106311561 LOC106320783 LOC106313429 LOC106344382 LOC106343669 LOC106331142 LOC106304572 LOC106313669 LOC106338758 LOC106343897 LOC106307505 LOC106327660
LOC106304035 LOC106329615 LOC106306955 LOC106320241 LOC106335777 LOC106316336 LOC106317183 LOC106341201 LOC106303007 LOC106300186 LOC106306854 LOC106336758 LOC106344858 LOC106298167 LOC106323583 LOC106332264 LOC106331029 LOC106293478 LOC106320422 LOC106331073 LOC106328437 LOC106330896 LOC106323836 LOC106308246 LOC106293186
LOC106327254 LOC106292445 LOC106324136 LOC106336220 LOC106342498 LOC106331648 LOC106302525 LOC106318955 LOC106332429 LOC106312825 LOC106292990 LOC106316954 LOC106308188 LOC106344882 LOC106316876 LOC106303161 LOC106306735 LOC106332497 LOC106304943 LOC106327876 LOC106342236 LOC106319096 LOC106302327 LOC106343959 LOC106299712
LOC106312683 LOC106296901 LOC106323074 LOC106303423 LOC106341708 LOC106300185 LOC106298407 LOC106306793 LOC106304562 LOC106335351 LOC106328116 LOC106332674 LOC106294048 LOC106292740 LOC106311769 LOC106301161 LOC106340431 LOC106302011 LOC106297545 LOC106326943 LOC106293211 LOC106308123 LOC106312374 LOC106319538 LOC106331276
LOC106341451 LOC106331506 LOC106330461 LOC106311559 LOC106338537 LOC106341491 LOC106328438 LOC106301581 LOC106342109 LOC106298477 LOC106336825 LOC106312357 LOC106307490 LOC106302295 LOC106329483 LOC106295413 LOC106294229 LOC106333154 LOC106330447 LOC106319443 LOC106319051 LOC106294532 LOC106340480 LOC106322555 LOC106298537
LOC106296934 LOC106342949 LOC106314791 orf100b LOC106295744 LOC106305714 LOC106293308 LOC106307692 LOC106337508 LOC106294098 LOC106330162 LOC106334430 LOC106297766 LOC106319607 LOC106329365 LOC106318631 LOC106293031 LOC106296602 LOC106327144 LOC106326480 LOC106300589 LOC106339197 LOC106334550 LOC106295521 LOC106309488
LOC106329684 LOC106326640 LOC106304585 LOC106333868 LOC106296522 LOC106331490 LOC106336315 LOC106330759 LOC106311699 LOC106292819 LOC106316146 LOC106332755 LOC106317743 LOC106292528 LOC106293958 LOC106295128 LOC106322269 LOC106311918 LOC106295433 LOC106303809 LOC106336547 LOC106318629 LOC106338092 LOC106295813 LOC106320221
LOC106343679 LOC106321432 LOC106335726 LOC106301985 LOC106293120 LOC106311520 LOC106308025 LOC106336064 LOC106312203 LOC106318049 LOC106335224 LOC106338949 LOC106337835 LOC106344295 LOC106312721 LOC106294352 TRNAD-GUC LOC106344325 LOC106328809 LOC106311115 LOC106316166 LOC106318215 LOC106297002 LOC106316122 LOC106312404
LOC106318183 LOC106312289 LOC106323904 LOC106295918 TRNAV-AAC LOC106321528 LOC106320716 LOC106315272 LOC106307901 LOC106327185 LOC106337375 LOC106304077 LOC106309476 LOC106329752 LOC106301441 LOC106334459 LOC106308820 LOC106332278 LOC106318994 LOC106310767 LOC106313042 LOC106300319 LOC106292446 LOC106304957 LOC106325902
LOC106299853 LOC106303473 LOC106322918 LOC106342637 LOC106321144 LOC106305535 LOC106300164 LOC106337445 LOC106328376 LOC106332043 LOC106303059 LOC106319266 LOC106296015 LOC106299467 LOC106300050 LOC106293158 LOC106294274 LOC106327335 LOC106325118 LOC106323840 LOC106310941 LOC106299571 LOC106343531 LOC106302084 LOC106303898
LOC106309849 LOC106318045 LOC106336876 LOC106322678 LOC106304032 LOC106302488 LOC106329735 LOC106332940 LOC106303681 LOC106305458 LOC106317510 LOC106303677 LOC106313842 LOC106343865 LOC106341186 LOC106342648 LOC106292286 LOC106292720 LOC106309671 LOC106342843 LOC106333940 LOC106305902 LOC106331487 LOC106332487 LOC106314627
LOC106336406 LOC106310275 LOC106304970 LOC106313114 LOC106296463 LOC106319358 LOC106321774 LOC106326509 LOC106320624 LOC106344280 LOC106292330 LOC106297391 LOC106310434 LOC106294110 LOC106310507 LOC106340050 LOC106330047 LOC106305700 LOC106319365 LOC106325032 LOC106335175 LOC106305192 LOC106343052 LOC106306702 LOC106303748
LOC106300540 LOC106319883 LOC106331708 LOC106302380 LOC106311613 LOC106295387 LOC106315687 LOC106334566 LOC106344019 LOC106294593 LOC106321860 LOC106308110 LOC106301374 LOC106312225 LOC106343591 LOC106312221 LOC106307865 LOC106319485 LOC106331241 LOC106299329 LOC106320174 LOC106303146 LOC106308279 LOC106329089 LOC106339418
LOC106301987 LOC106315020 LOC106293521 LOC106300023 LOC106296126 LOC106303014 LOC106322679 LOC106295955 LOC106309939 LOC106316774 LOC106316929 LOC106343976 LOC106297786 LOC106324084 LOC106321712 LOC106328759 LOC106297320 LOC106302107 LOC106322510 LOC106325019 LOC106299089 LOC106337467 LOC106310004 LOC106309856 LOC106296181
LOC106316153 LOC106340703 LOC106329015 LOC106304854 LOC106294109 LOC106320776 LOC106307039 LOC106324562 LOC106303892 LOC106292722 LOC106344407 LOC106314574 LOC106339256 LOC106321095 LOC106295356 LOC106311583 LOC106328676 LOC106299086 LOC106295569 LOC106294297 LOC106327952 LOC106326538 LOC106335552 LOC106314559 LOC106304089
LOC106340496 LOC106296706 LOC106329007 LOC106294940 LOC106318349 LOC106330710 LOC106298629 LOC106308554 LOC106297879 LOC106324939 LOC106323912 LOC106340363 LOC106315610 LOC106340661 LOC106335952 LOC106328693 LOC106299184 LOC106339981 LOC106325368 LOC106318308 LOC106306449 LOC106303556 LOC106333517 LOC106328255 LOC106329682
LOC106317246 LOC106344147 LOC106301873 LOC106342411 LOC106339337 LOC106331214 LOC106342936 LOC106317324 LOC106306970 LOC106326763 LOC106342325 LOC106300724 LOC106311563 LOC106306198 LOC106334898 LOC106292339 LOC106309187 LOC106304861 LOC106313665 LOC106303968 LOC106336776 LOC106318422 LOC106344386 LOC106293902 LOC106326767
LOC106293160 LOC106325273 LOC106329068 LOC106317895 LOC106344515 LOC106296069 LOC106320393 LOC106328691 LOC106330932 LOC106321456 LOC106304766 LOC106336418 LOC106319923 LOC106335428 LOC106314425 LOC106328380 LOC106309394 LOC106333859 LOC106317978 LOC106309311 LOC106324251 LOC106323727 LOC106342219 LOC106344839 LOC106293938
LOC106334929 LOC106338979 LOC106295464 TRNAL-CAA LOC106296286 LOC106302460 LOC106312095 LOC106298085 LOC106341880 LOC106328010 LOC106326410 LOC106292985 LOC106324182 LOC106295929 LOC106334264 LOC106300187 LOC106315029 LOC106320980 LOC106292510 LOC106337196 LOC106332583 LOC106333983 LOC106317655 LOC106334910 LOC106337008
LOC106342761 LOC106344152 LOC106323657 LOC106335644 LOC106325222 LOC106309593 LOC106330093 LOC106294220 TRNAE-CUC LOC106317925 LOC106305884 LOC106342580 LOC106332820 LOC106323496 LOC106308822 LOC106315872 LOC106318300 LOC106343067 LOC106302688 LOC106332296 LOC106309570 LOC106293937 LOC106335470 LOC106337072 LOC106319878
LOC106304771 LOC106309713 LOC106311926 LOC106329451 LOC106342378 LOC106343518 LOC106302646 LOC106302932 LOC106307993 LOC106300364 LOC106322180 LOC106342226 LOC106312236 LOC106343761 LOC106339231 LOC106294375 LOC106322632 LOC106300217 LOC106298695 LOC106311994 LOC106295513 LOC106296775 LOC106336746 LOC106295051 LOC106297164
LOC106335177 LOC106333087 LOC106343515 LOC106332646 LOC106306510 LOC106336478 LOC106336151 LOC106314770 LOC106329588 LOC106295172 LOC106328021 LOC106318954 LOC106326932 LOC106293917 LOC106338314 LOC106295282 LOC106312118 LOC106315848 LOC106299572 LOC106317408 LOC106318410 LOC106324598 LOC106302029 LOC106345057 LOC106339284
LOC106295617 LOC106302661 LOC106314967 LOC106323094 LOC106341245 LOC106331917 LOC106313464 LOC106309982 LOC106318313 LOC106321086 LOC106302627 LOC106324388 LOC106298352 LOC106319311 LOC106329912 LOC106336410 LOC106319034 LOC106335438 LOC106337983 LOC106339233 LOC106324655 LOC106292543 LOC106322442 LOC106301595 LOC106344006
LOC106320842 LOC106317067 LOC106307503 LOC106313681 LOC106317838 LOC106307790 LOC106337877 LOC106312394 LOC106299105 LOC106312927 LOC106329297 LOC106338670 LOC106308737 LOC106315918 LOC106320128 LOC106342815 LOC106325380 LOC106315945 LOC106314543 LOC106338971 LOC106304702 LOC106333804 LOC106342721 LOC106312671 LOC106300454
LOC106330707 LOC106311385 LOC106323994 LOC106340236 LOC106295246 LOC106337627 LOC106310790 LOC106305930 LOC106296307 LOC106314629 LOC106341597 LOC106315399 LOC106318681 LOC106331922 LOC106300580 LOC106311826 LOC106317873 LOC106318021 LOC106336505 LOC106324088 LOC106341769 LOC106315952 LOC106314764 LOC106328130 LOC106322578
LOC106328780 LOC106293046 LOC106292534 LOC106316092 LOC106343061 LOC106302726 LOC106302349 LOC106332400 LOC106298751 LOC106315316 LOC106315417 LOC106328624 LOC106344456 LOC106317476 LOC106294473 LOC106297767 LOC106320497 LOC106324460 LOC106327889 LOC106327684 LOC106318722 LOC106305363 LOC106299065 LOC106298843 LOC106320910
LOC106295765 LOC106309386 LOC106318225 LOC106317017 LOC106337855 LOC106325414 LOC106297998 LOC106310856 LOC106309899 LOC106316956 LOC106297974 LOC106306697 LOC106315813 LOC106307079 LOC106337621 LOC106315100 LOC106338915 LOC106342604 LOC106336860 LOC106329827 LOC106331089 LOC106338544 LOC106314917 LOC106332405 LOC106343848
LOC106299400 LOC106300739 LOC106337054 LOC106332660 LOC106304583 LOC106343725 LOC106340758 LOC106310952 LOC106339281 LOC106318350 LOC106307063 LOC106320972 LOC106339297 LOC106322624 LOC106333434 LOC106341187 LOC106295381 LOC106332112 LOC106327236 LOC106308011 LOC106323737 LOC106301656 LOC106322088 LOC106338702 LOC106305237
LOC106299055 LOC106322342 LOC106329860 LOC106300759 LOC106314108 LOC106338003 LOC106339923 LOC106303103 LOC106337302 LOC106294966 LOC106301591 LOC106297779 LOC106307763 LOC106293296 LOC106329518 LOC106328390 LOC106330681 LOC106302276 LOC106325037 LOC106308552 LOC106324412 LOC106330298 LOC106306605 LOC106293941 LOC106311741
